Pyruvate oxidation in Xenorhabdus nematophila AN61

Genome GCF_000953355.1 (Gammaproteobacteria); 6 of 10 orthologous groups present.

- AcoB, Pyruvate/2-oxoglutarate/acetoin dehydrogenase complex, dehydrogenase (E1) component, beta subunit (COG0022; EC 1.2.4.1): XNC2_RS07535 (WP_013184035.1, 664 aa)
- AceF, Pyruvate/2-oxoglutarate dehydrogenase complex, dihydrolipoamide acyltransferase (E2) component (COG0508; EC 2.3.1.12): XNC2_RS04570 (WP_013183648.1, 519 aa), XNC2_RS06025 (WP_013183833.1, 403 aa), XNC2_RS22695 (WP_013184034.1, 4823 aa)
- PorG, Pyruvate:ferredoxin oxidoreductase or related 2-oxoacid:ferredoxin oxidoreductase, gamma subunit (COG1014; EC 1.2.7.1): XNC2_RS01885 (WP_013183273.1, 1126 aa)
- AcoA, TPP-dependent pyruvate or acetoin dehydrogenase subunit alpha (COG1071; EC 1.2.4.1): XNC2_RS07535 (WP_013184035.1, 664 aa)
- PflD, Pyruvate-formate lyase (COG1882; EC 2.3.1.54): XNC2_RS06680 (WP_013183917.1, 760 aa)
- AceE, Pyruvate dehydrogenase complex, dehydrogenase (E1) component (COG2609; EC 1.2.4.1): XNC2_RS04565 (WP_013183647.1, 887 aa)
Not found in this genome: PorA (COG0674), PorB (COG1013), PorD (COG1144), PDC1 (COG3961)
